A KEGG organism pathway
Organism: Spirosoma endbachense (Prokaryotes > Bacteria > Bacteroidota > Spirosoma)
Projected from a reference pathway through KEGG orthologs, so not all of it need apply to this organism.

## Reactions
L-Tyrosine <=> 3-(4-Hydroxyphenyl)pyruvate. L-Tyrosine + 2-Oxoglutarate <=> 3-(4-Hydroxyphenyl)pyruvate + L-Glutamate (R00734, EC 2.6.1.1, 2.6.1.9). Catalysed by aspartate aminotransferase: GJR95_38385; histidinol-phosphate aminotransferase: GJR95_04225, hisC (GJR95_08160), GJR95_19390.
Prephenate => 3-(4-Hydroxyphenyl)pyruvate. Prephenate + NAD+ <=> 3-(4-Hydroxyphenyl)pyruvate + CO2 + NADH + H+ (R01728, EC 1.3.1.12). Catalysed by prephenate dehydrogenase: GJR95_05060.

Name of this pathway: Novobiocin biosynthesis - Spirosoma endbachense
KEGG pathway senf00401
Class: Metabolism > Biosynthesis of other secondary metabolites
